Organism: Urocynchramus pylzowi. Proteins placed by automatic annotation (unreviewed entries).

Sub-pathway: AMP from 3',5'-cyclic AMP
Step 1 of 1: 3',5'-cyclic-AMP phosphodiesterase (EC 3.1.4.53). Genes: Pde8b (UROPYL_R14263, A0A7K5T999)
  3',5'-cyclic AMP + H2O = AMP + H(+) [RHEA:25277]

Not placed at a step:
Other members. Genes: Pde8a (UROPYL_R13728, A0A7K5SVY8)

Pathway: 3',5'-cyclic AMP degradation (purine metabolism) in Urocynchramus pylzowi.
